Enzyme classification > EC_2 transferases > EC_2.3 acyltransferase
Tripterygium wilfordii, MapMan bin assignment (PLAZA 5.0)

Identifier: 50.2.3
Parent bin: Enzyme classification > EC_2 transferases

Genes assigned to this bin (146):
- TWI09G0435
- TWI09G0497
- TWI09G0637
- TWI12G0213
- TWI12G0297
- TWI12G0362
- TWI12G0527
- TWI12G1161
- TWI12G1221
- TWI14G0339
- TWI14G0538
- TWI15G0301
- TWI18G0490
- TWI18G0767
- TWI18G0785
- TWI18G0804
- TWI18G1310
- TWI31G0470
- TWI31G0869
- TWI32G0055
- TWI32G0482
- TWI32G0610
- TWI32G0686
- TWI32G0687
- TWI32G0706
- TWI32G1177
- TWI32G1333
- TWI34G0067
- TWI34G0069
- TWI34G0133
- TWI34G0289
- TWI34G0294
- TWI34G0322
- TWI34G0482
- TWI34G0542
- TWI34G0626
- TWI34G0782
- TWI34G1048
- TWI34G1376
- TWI34G1651
- TWI34G2006
- TWI36G0329
- TWI36G0715
- TWI38G0134
- TWI38G0272
- TWI38G0542
- TWI38G0765
- TWI38G0849
- TWI38G0896
- TWI38G1215
- TWI38G1540
- TWI38G1866
- TWI38G1946
- TWI38G1961
- TWI38G2184
- TWI38G2342
- TWI39G0062
- TWI39G0194
- TWI39G0212
- TWI39G0234
- TWI39G0271
- TWI39G0335
- TWI39G0362
- TWI39G0386
- TWI39G0507
- TWI39G0543
- TWI39G0646
- TWI39G0663
- TWI39G0672
- TWI39G0707
- TWI39G0724
- TWI39G0744
- TWI39G0809
- TWI39G0822
- TWI39G1055
- TWI39G1084
- TWI39G1088
- TWI53G0759
- TWI53G1999
- TWI56G0206
- TWI56G0227
- TWI56G0615
- TWI56G1028
- TWI56G1044
- TWI56G1178
- TWI56G1327
- TWI59G0486
- TWI59G0837
- TWI59G1049
- TWI59G1075
- TWI59G1135
- TWI60G0002
- TWI60G0146
- TWI60G0709
- TWI60G0761
- TWI60G0912
- TWI60G1167
- TWI60G1266
- TWI60G1294
- TWI60G1344
- TWI60G1432
- TWI60G1558
- TWI60G1629
- TWI63G0226
- TWI63G0305
- TWI63G0662
- TWI63G1162
- TWI63G1208
- TWI63G1409
- TWI63G1605
- TWI63G1704
- TWI63G1803
- TWI73G0022
- TWI73G0807
- TWI73G1047
- TWI74G1446
- TWI75G0083
- TWI75G1239
- TWI79G1060
- TWI81G0024
- TWI81G0042
- TWI81G0048
- TWI81G0070
- TWI81G0112
- TWI81G0132
- TWI81G0291
- TWI81G0327
- TWI81G0330
- TWI81G0345
- TWI81G0372
- TWI81G0378
- TWI81G0427
- TWI81G0437
- TWI81G0549
- TWI81G0578
- TWI81G0583
- TWI81G0587
- TWI81G0625
- TWI81G0661
- TWI81G0706
- TWI81G0734
- TWI81G0859
- TWI81G0872
- TWI81G0903
- TWI81G0929
- TWI81G1031
